# Valine, leucine and isoleucine degradation - Xanthomonas albilineans
KEGG pathway xal00280
Organism: Xanthomonas albilineans (Prokaryotes > Bacteria > other Gammaproteobacteria > Xanthomonas)
Genes are placed on KEGG's reference pathway by orthology. The organism may not use every step.
Class: Metabolism > Amino acid metabolism

Leucine degradation, leucine => acetoacetate + acetyl-CoA (module M00036, partly present)
(1) L-Leucine <=> 4-Methyl-2-oxopentanoate. L-Leucine + 2-Oxoglutarate <=> 4-Methyl-2-oxopentanoate + L-Glutamate (R01090, EC 2.6.1.42). Catalysed by branched-chain amino acid aminotransferase: XALC_0476.
(2) 4-Methyl-2-oxopentanoate + Enzyme N6-(lipoyl)lysine => [Dihydrolipoyllysine-residue (2-methylpropanoyl)transferase] S-(3-methylbutanoyl)dihydrolipoyllysine. Reaction R07601 then R07602. No gene is listed for this step.
(3) [Dihydrolipoyllysine-residue (2-methylpropanoyl)transferase] S-(3-methylbutanoyl)dihydrolipoyllysine => 3-Methylbutanoyl-CoA + Enzyme N6-(dihydrolipoyl)lysine. Reaction R04097. No gene is listed for this step.
(4) Enzyme N6-(dihydrolipoyl)lysine => Enzyme N6-(lipoyl)lysine. Enzyme N6-(dihydrolipoyl)lysine + NAD+ <=> Enzyme N6-(lipoyl)lysine + NADH + H+ (R07618, EC 1.8.1.4). Catalysed by dihydrolipoyl dehydrogenase: lpd (XALC_1670), lpdA (XALC_2914).
(5) From the product of step 3: 3-Methylbutanoyl-CoA => 3-Methylcrotonyl-CoA. 3-Methylbutanoyl-CoA + FAD <=> 3-Methylcrotonyl-CoA + FADH2 (R04095, EC 1.3.8.4). Catalysed by isovaleryl-CoA dehydrogenase: XALC_0151.
(6) 3-Methylcrotonyl-CoA => 3-Methylglutaconyl-CoA. ATP + 3-Methylcrotonyl-CoA + HCO3- <=> ADP + Orthophosphate + 3-Methylglutaconyl-CoA (R04138, EC 6.4.1.4). Catalysed by 3-methylcrotonyl-CoA carboxylase alpha subunit: accC (XALC_0149); 3-methylcrotonyl-CoA carboxylase beta subunit: accD (XALC_0150).
(7) 3-Methylglutaconyl-CoA <=> (S)-3-Hydroxy-3-methylglutaryl-CoA. (S)-3-Hydroxy-3-methylglutaryl-CoA <=> 3-Methylglutaconyl-CoA + H2O (R02085, EC 4.2.1.18). Catalysed by methylglutaconyl-CoA hydratase: XALC_1333.
(8) (S)-3-Hydroxy-3-methylglutaryl-CoA => Acetoacetate. (S)-3-Hydroxy-3-methylglutaryl-CoA <=> Acetyl-CoA + Acetoacetate (R01360, EC 4.1.3.4). Catalysed by hydroxymethylglutaryl-CoA lyase: mvaB (XALC_1332).

Further reactions
  L-Leucine <=> 4-Methyl-2-oxopentanoate. L-Leucine + H2O + NAD+ <=> 4-Methyl-2-oxopentanoate + Ammonia + NADH + H+ (R01088, EC 1.4.1.9). Catalysed by leucine dehydrogenase: XALC_2523.
  2-Methylbut-2-enoyl-CoA => (2S,3S)-3-Hydroxy-2-methylbutanoyl-CoA. (2S,3S)-3-Hydroxy-2-methylbutanoyl-CoA <=> 2-Methylbut-2-enoyl-CoA + H2O (R04204, EC 4.2.1.17). Catalysed by 3-hydroxyacyl-CoA dehydrogenase / enoyl-CoA hydratase / 3-hydroxybutyryl-CoA epimerase: fadJ (XALC_2548).
  (2S,3S)-3-Hydroxy-2-methylbutanoyl-CoA <=> 2-Methylacetoacetyl-CoA. (2S,3S)-3-Hydroxy-2-methylbutanoyl-CoA + NAD+ <=> 2-Methylacetoacetyl-CoA + NADH + H+ (R04203, EC 1.1.1.35). Catalysed by 3-hydroxyacyl-CoA dehydrogenase / enoyl-CoA hydratase / 3-hydroxybutyryl-CoA epimerase: fadJ.
  2-Methylacetoacetyl-CoA => Propanoyl-CoA + Acetyl-CoA. Propanoyl-CoA + Acetyl-CoA <=> CoA + 2-Methylacetoacetyl-CoA (R00927, EC 2.3.1.16). Catalysed by acetyl-CoA acyltransferase: fadA (XALC_1595).
  Acetyl-CoA <=> Acetoacetyl-CoA. 2 Acetyl-CoA <=> CoA + Acetoacetyl-CoA (R00238, EC 2.3.1.16, 2.3.1.9). Catalysed by acetyl-CoA C-acetyltransferase: XALC_3086, atoB (XALC_2525); acetyl-CoA acyltransferase: fadA.
  2-Methylprop-2-enoyl-CoA => (S)-3-Hydroxyisobutyryl-CoA. 2-Methylprop-2-enoyl-CoA + H2O <=> (S)-3-Hydroxyisobutyryl-CoA (R04224, EC 4.2.1.17). Catalysed by 3-hydroxyacyl-CoA dehydrogenase / enoyl-CoA hydratase / 3-hydroxybutyryl-CoA epimerase: fadJ.
  3-Methylcrotonyl-CoA <=> 3-Hydroxyisovaleryl-CoA. 3-Hydroxyisovaleryl-CoA <=> 3-Methylcrotonyl-CoA + H2O (R04137, EC 4.2.1.17). Catalysed by 3-hydroxyacyl-CoA dehydrogenase / enoyl-CoA hydratase / 3-hydroxybutyryl-CoA epimerase: fadJ.
  Acetoacetate <=> Acetoacetyl-CoA. Succinyl-CoA + Acetoacetate <=> Succinate + Acetoacetyl-CoA (R00410, EC 2.8.3.5). Catalysed by 3-oxoacid CoA-transferase subunit A: lpsI (XALC_2691); 3-oxoacid CoA-transferase subunit B: lpsJ (XALC_2690).
  L-Valine <=> 3-Methyl-2-oxobutanoic acid. L-Valine + 2-Oxoglutarate <=> 3-Methyl-2-oxobutanoic acid + L-Glutamate (R01214, EC 2.6.1.42). Catalysed by branched-chain amino acid aminotransferase: XALC_0476.
  L-Valine <=> 3-Methyl-2-oxobutanoic acid. L-Valine + H2O + NAD+ <=> 3-Methyl-2-oxobutanoic acid + Ammonia + NADH + H+ (R01434, EC 1.4.1.9). Catalysed by leucine dehydrogenase: XALC_2523.
  L-Isoleucine <=> (S)-3-Methyl-2-oxopentanoic acid. L-Isoleucine + 2-Oxoglutarate <=> (S)-3-Methyl-2-oxopentanoic acid + L-Glutamate (R02199, EC 2.6.1.42). Catalysed by branched-chain amino acid aminotransferase: XALC_0476.
  L-3-Aminoisobutanoate <=> (S)-Methylmalonate semialdehyde. L-Alanine + (S)-Methylmalonate semialdehyde <=> Pyruvate + L-3-Aminoisobutanoate (R04187, EC 2.6.1.18). Catalysed by beta-alanine--pyruvate transaminase: XALC_1971.
  L-3-Aminoisobutanoate <=> (S)-Methylmalonate semialdehyde. L-3-Aminoisobutanoate + 2-Oxoglutarate <=> (S)-Methylmalonate semialdehyde + L-Glutamate (R04188, EC 2.6.1.22). Catalysed by 4-aminobutyrate aminotransferase / (S)-3-amino-2-methylpropionate transaminase / 5-aminovalerate transaminase: XALC_1784.
